L-phenylalanine biosynthesis I in Ascophyllum nodosum
Subsystem of 16bestgem Ascophyllum nodosum MALE, a genome-scale metabolic model of Ascophyllum nodosum. It holds 3 reactions and 9 genes.

reaction | equation | compartment | EC | gene rule | PMID
Chorismate pyruvatemutase | chorismate <=> prephenate | cytosol | - | A_nodosum_M_contig793_20_1 | -
Prephenate hydro-lyase (decarboxylating) | H+ + prephenate <=> 3-phenyl-2-oxopropanoate + H2O + CO2 | cytosol | - | (A_nodosum_M_contig2172_17_1) or (A_nodosum_M_contig284_25_1) or (A_nodosum_M_contig304_73_1) | -
L-Phenylalanine:2-oxoglutarate aminotransferase | L-phenylalanine + 2-oxoglutarate <=> 3-phenyl-2-oxopropanoate + L-glutamate | cytosol | - | (A_nodosum_M_contig56_54_2) or (A_nodosum_M_contig304_73_1) or (A_nodosum_M_contig568_18_4) or (A_nodosum_M_contig488_4_2) or (A_nodosum_M_contig356_43_2) or (A_nodosum_M_contig433_36_1) | -

Genes: A_nodosum_M_contig793_20_1, A_nodosum_M_contig2172_17_1, A_nodosum_M_contig284_25_1, A_nodosum_M_contig304_73_1, A_nodosum_M_contig56_54_2, A_nodosum_M_contig568_18_4, A_nodosum_M_contig488_4_2, A_nodosum_M_contig356_43_2, A_nodosum_M_contig433_36_1